Cholesterol biosynthesis in Dipodomys ordii

Class: Steroid biosynthesis. Proteins placed by automatic annotation (unreviewed entries).

Member: Delta(14)-sterol reductase (EC 1.3.1.70). Genes: Tm7sf2 (A0A1S3FJN2), Lbr (A0A1S3GUS2)
  4,4-dimethyl-5alpha-cholesta-8,24-dien-3beta-ol + NADP(+) = 4,4-dimethyl-5alpha-cholesta-8,14,24-trien-3beta-ol + NADPH + H(+) [RHEA:18561]
  5alpha-cholest-8,14-dien-3beta-ol + NADPH + H(+) = 5alpha-cholest-8-en-3beta-ol + NADP(+) [RHEA:46456]
  4,4-dimethyl-8,14-cholestadien-3beta-ol + NADPH + H(+) = 4,4-dimethyl-5alpha-cholest-8-en-3beta-ol + NADP(+) [RHEA:46812]
Member: diphosphomevalonate decarboxylase (EC 4.1.1.33). Genes: Mvd (A0A1S3EXK3)
  (R)-5-diphosphomevalonate + ATP = isopentenyl diphosphate + ADP + CO2 + phosphate [RHEA:23732]
Member: 7-dehydrocholesterol reductase (EC 1.3.1.21); cholesterol-5,6-oxide hydrolase (EC 3.3.2.11). Genes: Dhcr7 (A0A1S3FKJ8)
  cholesterol + NADP(+) = 7-dehydrocholesterol + NADPH + H(+) [RHEA:23984]
  7-dehydrodesmosterol + NADPH + H(+) = desmosterol + NADP(+) [RHEA:46740]
  5,6alpha-epoxy-5alpha-cholestan-3beta-ol + H2O = 5alpha-cholestane-3beta,5,6beta-triol [RHEA:11964]
  5,6beta-epoxy-5beta-cholestan-3beta-ol + H2O = 5alpha-cholestane-3beta,5,6beta-triol [RHEA:15113]
Member: Delta(14)-sterol reductase (EC 1.3.1.70). Genes: Tm7sf2 (A0A1S3FKH2)
  5alpha-cholest-8,14-dien-3beta-ol + NADPH + H(+) = 5alpha-cholest-8-en-3beta-ol + NADP(+) [RHEA:46456]
  4,4-dimethyl-8,14-cholestadien-3beta-ol + NADPH + H(+) = 4,4-dimethyl-5alpha-cholest-8-en-3beta-ol + NADP(+) [RHEA:46812]
  4,4-dimethyl-5alpha-cholesta-8,24-dien-3beta-ol + NADP(+) = 4,4-dimethyl-5alpha-cholesta-8,14,24-trien-3beta-ol + NADPH + H(+) [RHEA:18561]
